Methylglyoxal degradation in Acinetobacter gerneri DSM 14967 = CIP 107464 = MTCC 9824

Class: Secondary metabolite metabolism. Proteins placed by automatic annotation (unreviewed entries).

Sub-pathway: (R)-lactate from methylglyoxal
Step 1 of 2: lactoylglutathione lyase (EC 4.4.1.5). Genes: F960_01680 (N8ZR81)
  (R)-S-lactoylglutathione = methylglyoxal + glutathione [RHEA:19069]
Step 2 of 2: hydroxyacylglutathione hydrolase (EC 3.1.2.6). Genes: gloB (F960_03087, N8Y822)
  an S-(2-hydroxyacyl)glutathione + H2O = a 2-hydroxy carboxylate + glutathione + H(+) [RHEA:21864]
